AGORA2 Actinomyces polynesiensis DSM 27066: Fatty acid oxidation
Organism: Actinomyces polynesiensis DSM 27066
6 reactions and 2 genes.

- Acetyl-CoA + ATP + Bicarbonate -> ADP + proton + Malonyl-CoA + hydrogenphosphate in the cytosol. Acetyl Coenzyme A Carboxylase (EC 6.4.1.2), encoded by TA90_RS07930 or TA90_RS07930.
- Dodecanoyl-CoA (n-C12:0CoA) + Water -> Coenzyme A + laurate + proton in the cytosol. fatty-acid-CoA thioesterase (dodecanoate) (EC 3.1.2.2), encoded by TA90_RS07975.
- Water + Tetradecenoyl-CoA (n-C14:1CoA) -> Coenzyme A + proton + tetradecenoate (n-C14:1) in the cytosol. fatty-acid-CoA thioesterase (tetradecenoate), encoded by TA90_RS07975.
- Water + Palmitoyl-CoA (n-C16:0CoA) -> Coenzyme A + proton + Hexadecanoate (n-C16:0) in the cytosol. fatty-acid-CoA thioesterase (hexadecanoate) (EC 3.1.2.2, 3.1.2.22), encoded by TA90_RS07975.
- Water + Stearoyl-CoA (n-C18:0CoA) -> Coenzyme A + proton + octadecanoate (n-C18:0) in the cytosol. fatty-acid-CoA thioesterase (octadecanoate) (EC 3.1.2.2), encoded by TA90_RS07975.
- Water + Tetradecanoyl-CoA (n-C14:0CoA) -> Coenzyme A + proton + tetradecanoate (n-C14:0) in the cytosol. fatty-acid-CoA thioesterase (tetradecanoate) (EC 3.1.2.2), encoded by TA90_RS07975.

Genes: TA90_RS07930, TA90_RS07975